N-acetylmuramate degradation in Arsukibacterium tuosuense

Class: Amino-sugar metabolism. Proteins placed by automatic annotation (unreviewed entries).

Member: N-acetylmuramic acid 6-phosphate etherase (EC 4.2.1.126). Genes: murQ (SAMN06297280_0163, A0A285JKJ7)
  N-acetyl-D-muramate 6-phosphate + H2O = N-acetyl-D-glucosamine 6-phosphate + (R)-lactate [RHEA:26410]
